UDP-N-acetyl-alpha-D-glucosamine biosynthesis in Crenobacter intestini

Class: Nucleotide-sugar biosynthesis. Proteins placed by automatic annotation (unreviewed entries).

Sub-pathway: UDP-N-acetyl-alpha-D-glucosamine from N-acetyl-alpha-D-glucosamine 1-phosphate
Step 1 of 1: UDP-N-acetylglucosamine diphosphorylase (EC 2.7.7.23); glucosamine-1-phosphate N-acetyltransferase (EC 2.3.1.157). Genes: glmU (E5K04_07445, A0A4T0UXG3)
  N-acetyl-alpha-D-glucosamine 1-phosphate + UTP + H(+) = UDP-N-acetyl-alpha-D-glucosamine + diphosphate [RHEA:13509]
  alpha-D-glucosamine 1-phosphate + acetyl-CoA = N-acetyl-alpha-D-glucosamine 1-phosphate + CoA + H(+) [RHEA:13725]
